# Riboflavin metabolism - Desulfuromonas versatilis
KEGG pathway dve00740
Organism: Desulfuromonas versatilis (Prokaryotes > Bacteria > Thermodesulfobacteriota > Desulfuromonas)
Derived from the reference map by orthology, which does not show that the pathway is active here.
Class: Metabolism > Metabolism of cofactors and vitamins

[Riboflavin biosynthesis, plants and bacteria, GTP => riboflavin/FMN/FAD (module M00125, partly present)]
(1) GTP => 2,5-Diamino-6-(5-phospho-D-ribosylamino)pyrimidin-4(3H)-one. GTP + 4 H2O <=> Formate + 2,5-Diamino-6-(5-phospho-D-ribosylamino)pyrimidin-4(3H)-one + 2 Orthophosphate (R00425, EC 3.5.4.25). Catalysed by 3,4-dihydroxy 2-butanone 4-phosphate synthase / GTP cyclohydrolase II: ribA (DESUT3_18350).
(2) 2,5-Diamino-6-(5-phospho-D-ribosylamino)pyrimidin-4(3H)-one => 5-Amino-6-(5'-phosphoribosylamino)uracil. 2,5-Diamino-6-(5-phospho-D-ribosylamino)pyrimidin-4(3H)-one + H2O <=> 5-Amino-6-(5'-phosphoribosylamino)uracil + Ammonia (R03459, EC 3.5.4.26). Catalysed by diaminohydroxyphosphoribosylaminopyrimidine deaminase / 5-amino-6-(5-phosphoribosylamino)uracil reductase: ribD (DESUT3_18330).
(3) 5-Amino-6-(5'-phosphoribosylamino)uracil => 5-Amino-6-(5'-phospho-D-ribitylamino)uracil. 5-Amino-6-(5'-phospho-D-ribitylamino)uracil + NADP+ <=> 5-Amino-6-(5'-phosphoribosylamino)uracil + NADPH + H+ (R03458, EC 1.1.1.193). Catalysed by diaminohydroxyphosphoribosylaminopyrimidine deaminase / 5-amino-6-(5-phosphoribosylamino)uracil reductase: ribD.
(4) 5-Amino-6-(5'-phospho-D-ribitylamino)uracil => 5-Amino-6-(1-D-ribitylamino)uracil. Reaction R07280. No gene is listed for this step.
(5) New starting compound: D-Ribulose 5-phosphate => L-3,4-Dihydroxybutan-2-one 4-phosphate. D-Ribulose 5-phosphate <=> L-3,4-Dihydroxybutan-2-one 4-phosphate + Formate (R07281, EC 4.1.99.12). Catalysed by 3,4-dihydroxy 2-butanone 4-phosphate synthase / GTP cyclohydrolase II: ribA.
(6) 5-Amino-6-(1-D-ribitylamino)uracil + L-3,4-Dihydroxybutan-2-one 4-phosphate => 6,7-Dimethyl-8-(D-ribityl)lumazine. 5-Amino-6-(1-D-ribitylamino)uracil + L-3,4-Dihydroxybutan-2-one 4-phosphate <=> 6,7-Dimethyl-8-(D-ribityl)lumazine + 2 H2O + Orthophosphate (R04457, EC 2.5.1.78). Catalysed by 6,7-dimethyl-8-ribityllumazine synthase: ribH (DESUT3_18360).
(7) 6,7-Dimethyl-8-(D-ribityl)lumazine => Riboflavin. 2 6,7-Dimethyl-8-(D-ribityl)lumazine <=> Riboflavin + 5-Amino-6-(1-D-ribitylamino)uracil (R00066, EC 2.5.1.9). Catalysed by riboflavin synthase: ribE (DESUT3_18340).
(8) Riboflavin => FMN. ATP + Riboflavin <=> ADP + FMN (R00549, EC 2.7.1.26). Catalysed by riboflavin kinase / FMN adenylyltransferase: ribF (DESUT3_17260).
(9) FMN => FAD. ATP + FMN <=> Diphosphate + FAD (R00161, EC 2.7.7.2). Catalysed by riboflavin kinase / FMN adenylyltransferase: ribF.

[Further reactions]
- Dimethylallyl phosphate + Reduced FMN => Prenylated FMNH2. Dimethylallyl phosphate + Reduced FMN <=> Prenylated FMNH2 + Orthophosphate (R11225, EC 2.5.1.129). Catalysed by flavin prenyltransferase: ubiX (DESUT3_01680).
- Dimethylallyl diphosphate => Dimethylallyl phosphate. Dimethylallyl diphosphate + H2O <=> Dimethylallyl phosphate + Orthophosphate (R12896, EC 3.6.1.-). Catalysed by ADP-ribose diphosphatase: nudF (DESUT3_34180).
